Glutamate metabolism in Gracilibacillus timonensis CSUR P2481
Subsystem of AGORA2 Gracilibacillus timonensis CSUR P2481, a genome-scale metabolic model of Gracilibacillus timonensis CSUR P2481, version 2.01. It holds 6 reactions and 11 genes.
Reactions are grouped by the subsystem they have in other AGORA2 strains.

- D-Glutamate <=> L-glutamate in the cytoplasm. glutamate racemase (EC 5.1.1.3), encoded by BN6556_RS18625.
- ATP + L-glutamate + Ammonium => ADP + L-glutamine + H+ + phosphate in the cytoplasm. Glutamine Synthetase (EC 6.3.1.2), encoded by BN6556_RS16985.
- L-glutamine + H2O => L-glutamate + Ammonium in the cytoplasm. glutaminase (EC 1.4.1.13, 1.4.7.1, 3.5.1.2, 3.5.1.38, 4.3.3.6, 6.3.4.2, 6.3.5.2, 6.3.5.4, 6.3.5.5), encoded by BN6556_RS17760 or BN6556_RS04160 or BN6556_RS17765 or BN6556_RS04165.
- L-glutamate + H2O + NAD+ => 2-Oxoglutarate + H+ + NADH + Ammonium in the cytoplasm. glutamate dehydrogenase (NAD) (EC 1.4.1.4), encoded by BN6556_RS19445.
- L-glutamate + H2O + NADP+ <=> 2-Oxoglutarate + H+ + NADPH + Ammonium in the cytoplasm. glutamate dehydrogenase (NADP) (EC 1.4.1.4), encoded by BN6556_RS19445 or BN6556_RS06600 or BN6556_RS16765 or BN6556_RS16635 or BN6556_RS16770.
- 2 L-glutamate + NADP+ <=> 2-Oxoglutarate + L-glutamine + H+ + NADPH in the cytoplasm. L-Glutamate:NADP+ oxidoreductase (transaminating) (EC 1.4.1.13), encoded by (BN6556_RS16770 or BN6556_RS16635) and BN6556_RS16765.

Genes: BN6556_RS16985, BN6556_RS19445, BN6556_RS06600, BN6556_RS16765, BN6556_RS16635, BN6556_RS16770, BN6556_RS17760, BN6556_RS04160, BN6556_RS17765, BN6556_RS04165, BN6556_RS18625